L-tyrosine degradation I

Organism: Oropetium thomaeum
Source: OthomaeumCyc enzyme list, placed on PMN pathways by enzyme name (computationally predicted pathway/genome database)

Identifier: TYRFUMCAT-PWY
Synonyms: tyrosine fumarate catabolism
Pathway class: L-tyrosine Degradation
Evidence in the reference record: computational

Summary (from the reference record of this pathway):
This pathway of L-tyrosine degradation has been characterized in mammals, some bacteria, and the fungi Aspergillus nidulans and Aspergillus fumigatus [PMID 9734339, 7568087, 15262943, 19028908] and reviewed in [PMID 15581571] and [PMID 11567547]. L-Phenylalanine degradation shares this pathway after its initial hydroxylation to L-tyrosine (see MetaCyc pathway L-phenylalanine degradation I (aerobic)). Aspergillus nidulans also degrades phenylacetate via 2-hydroxyphenylacetate to homogentisate using this pathway [PMID 7673153]. The pathway ends in intermediates of central metabolism, as indicated by the pathway links. Deficiencies of enzymes in this pathway have been associated with several human genetic disorders (as indicated in the comments for the individual enzymes in this pathway). Homogentisate is a central intermediate. In addition to being further catabolized, it can also be a biosynthetic precursor for melanins (in [PMID 8071207]), and is used by higher plants in the biosynthesis of plastoquinone and tocopherols (in [PMID 15157070] and reviewed in [PMID 15581571]) (see MetaCyc pathways plastoquinol-9 biosynthesis I and vitamin E biosynthesis (tocopherols)).

This pathway does not occur in Escherichia coli and Salmonella, which cannot utilize L-tyrosine as a carbon and energy source (McFall, E. and Newman E. G. in [Neidhardt87]). The pathway is also lacking in the yeast Saccharomyces cerevisiae which uses a limited number of carbon sources for growth, but can use most amino acids as sole nitrogen source (in [PMID 15933030]) (see MetaCyc pathways L-phenylalanine degradation II (anaerobic) and L-phenylalanine degradation III).

A variation of this pathway has been reported in some Gram positive bacteria that can degrade L-tyrosine via 2,5-dihydroxyphenylacetate (homoprotocatechuate), rather than homogentisate, to pyruvate and succinate [PMID 931949, 20216]. Another variation has been shown in the gram positive bacterium Nocardia sp. 239 which can degrade L-tyrosine to homogentisate via p-hydroxyphenylpyruvate, p-hydroxyphenylacetaldehyde, and p-hydroxyphenylacetate. D- and L-phenylalanine were similarly degraded by this organism via the corresponding non-hydroxylated compounds [deBoer88a]. There is also evidence that the yeast Yarrowia lipolytica can degrade tyrosine to homogentisate through these intermediates [PMID 11472920]. Among the archaea, however, there is little information regarding aromatic amino acid degradation, even in the well studied hyperthermophile Pyrococcus furiosus (in [PMID 15803651]), although a preliminary pathway has been proposed [PMID 8206994].

Steps:
1. L-tyrosine + 2-oxoglutarate <=> 3-(4-hydroxyphenyl)pyruvate + L-glutamate (EC 2.6.1.1, 2.6.1.57, 2.6.1.5, 2.6.1.27; TYROSINE-AMINOTRANSFERASE-RXN)
   enzyme: tyrosine aminotransferase, encoded by Oropetium_20150105_07286, Oropetium_20150105_09255
2. 3-(4-hydroxyphenyl)pyruvate + dioxygen => CO2 + homogentisate (EC 1.13.11.27; 4-HYDROXYPHENYLPYRUVATE-DIOXYGENASE-RXN)
   enzyme: 4-hydroxyphenylpyruvate dioxygenase, encoded by Oropetium_20150105_18294
3. dioxygen + homogentisate => H+ + 4-maleyl-acetoacetate (EC 1.13.11.5; HOMOGENTISATE-12-DIOXYGENASE-RXN)
   enzyme: homogentisate oxygenase, encoded by Oropetium_20150105_16848
4. 4-maleyl-acetoacetate => 4-fumaryl-acetoacetate (EC 5.2.1.2; MALEYLACETOACETATE-ISOMERASE-RXN)
   no enzyme is linked to this step in the database
5. 4-fumaryl-acetoacetate + H2O => fumarate + acetoacetate + H+ (EC 3.7.1.2; FUMARYLACETOACETASE-RXN)
   enzyme: fumarylacetoacetate hydrolase, encoded by Oropetium_20150105_18491

Genes (5): Oropetium_20150105_07286, Oropetium_20150105_09255, Oropetium_20150105_18294, Oropetium_20150105_16848, Oropetium_20150105_18491
